N-Glycan biosynthesis - Ailuropoda melanoleuca (giant panda)
KEGG pathway aml00510
Organism: Ailuropoda melanoleuca (giant panda) (Eukaryotes > Animals > Mammals > Carnivora)
Genes are placed on KEGG's reference pathway by orthology. The organism may not use every step.
Class: Metabolism > Glycan biosynthesis and metabolism

[N-glycan precursor biosynthesis (module M00055, complete in this genome)]
Step 1: Dolichyl phosphate => N-Acetyl-D-glucosaminyldiphosphodolichol. UDP-N-acetyl-alpha-D-glucosamine + Dolichyl phosphate <=> UMP + N-Acetyl-D-glucosaminyldiphosphodolichol (R05969, EC 2.7.8.15). Catalysed by UDP-N-acetylglucosamine--dolichyl-phosphate N-acetylglucosaminephosphotransferase: DPAGT1 (100484813).
Step 2: N-Acetyl-D-glucosaminyldiphosphodolichol => N,N'-Chitobiosyldiphosphodolichol. UDP-N-acetyl-D-glucosamine + N-Acetyl-D-glucosaminyldiphosphodolichol <=> UDP + N,N'-Chitobiosyldiphosphodolichol (R05970, EC 2.4.1.141). Catalysed by beta-1,4-N-acetylglucosaminyltransferase: ALG14 (100465309).
Step 3: N,N'-Chitobiosyldiphosphodolichol => (GlcNAc)2 (Man)1 (PP-Dol)1. GDP-D-mannose + N,N'-Chitobiosyldiphosphodolichol <=> GDP + G00003 (R05972, EC 2.4.1.142). Catalysed by beta-1,4-mannosyltransferase: ALG1 (100474990).
Step 4: (GlcNAc)2 (Man)1 (PP-Dol)1 => (GlcNAc)2 (Man)2 (PP-Dol)1. GDP-D-mannose + G00003 <=> GDP + G00004 (R05973, EC 2.4.1.132). Catalysed by alpha-1,3/alpha-1,6-mannosyltransferase: ALG2 (100471257).
Step 5: (GlcNAc)2 (Man)2 (PP-Dol)1 => (GlcNAc)2 (Man)3 (PP-Dol)1. GDP-D-mannose + G00004 <=> GDP + G00005 (R06238, EC 2.4.1.257). Catalysed by alpha-1,3/alpha-1,6-mannosyltransferase: ALG2.
Step 6: (GlcNAc)2 (Man)3 (PP-Dol)1 => (GlcNAc)2 (Man)4 (PP-Dol)1. G00005 + GDP-D-mannose <=> G10526 + GDP (R06127, EC 2.4.1.131). Catalysed by alpha-1,2-mannosyltransferase: ALG11 (100469498).
Step 7: (GlcNAc)2 (Man)4 (PP-Dol)1 => (GlcNAc)2 (Man)5 (PP-Dol)1. G10526 + GDP-D-mannose <=> G00006 + GDP (R06128, EC 2.4.1.131). Catalysed by alpha-1,2-mannosyltransferase: ALG11.
Step 8: (GlcNAc)2 (Man)5 (PP-Dol)1 => (GlcNAc)2 (Man)6 (PP-Dol)1. Dolichyl phosphate D-mannose + G00006 <=> Dolichyl phosphate + G10595 (R06258, EC 2.4.1.258). Catalysed by alpha-1,3-mannosyltransferase: ALG3 (100472334).
Step 9: (GlcNAc)2 (Man)6 (PP-Dol)1 => (GlcNAc)2 (Man)7 (PP-Dol)1. Dolichyl phosphate D-mannose + G10595 <=> Dolichyl phosphate + G10596 (R06259, EC 2.4.1.259). Catalysed by alpha-1,2-mannosyltransferase: ALG9 (100481101).
Step 10: (GlcNAc)2 (Man)7 (PP-Dol)1 => (GlcNAc)2 (Man)8 (PP-Dol)1. Dolichyl phosphate D-mannose + G10596 <=> Dolichyl phosphate + G10597 (R06260, EC 2.4.1.260). Catalysed by alpha-1,6-mannosyltransferase: ALG12 (100477708).
Step 11: (GlcNAc)2 (Man)8 (PP-Dol)1 => (GlcNAc)2 (Man)9 (PP-Dol)1. Dolichyl phosphate D-mannose + G10597 <=> Dolichyl phosphate + G00007 (R06261, EC 2.4.1.261). Catalysed by alpha-1,2-mannosyltransferase: ALG9.
Step 12: From the substrate of step 1: Dolichyl phosphate => Dolichyl beta-D-glucosyl phosphate. UDP-glucose + Dolichyl phosphate <=> UDP + Dolichyl beta-D-glucosyl phosphate (R01005, EC 2.4.1.117). Catalysed by dolichyl-phosphate beta-glucosyltransferase: ALG5 (100466955).
Step 13: Dolichyl beta-D-glucosyl phosphate + (GlcNAc)2 (Man)9 (PP-Dol)1 => (Glc)1 (GlcNAc)2 (Man)9 (PP-Dol)1. Dolichyl D-glucosyl phosphate + G00007 <=> Dolichyl phosphate + G10598 (R06262, EC 2.4.1.267). Catalysed by alpha-1,3-glucosyltransferase: ALG6 (100474628).
Step 14: (Glc)1 (GlcNAc)2 (Man)9 (PP-Dol)1 => (Glc)2 (GlcNAc)2 (Man)9 (PP-Dol)1. Dolichyl D-glucosyl phosphate + G10598 <=> Dolichyl phosphate + G10599 (R06263, EC 2.4.1.265). Catalysed by alpha-1,3-glucosyltransferase: ALG8 (100467813).
Step 15: (Glc)2 (GlcNAc)2 (Man)9 (PP-Dol)1 => (Glc)3 (GlcNAc)2 (Man)9 (PP-Dol)1. Dolichyl D-glucosyl phosphate + G10599 <=> Dolichyl phosphate + G00008 (R06264, EC 2.4.1.256). Catalysed by alpha-1,2-glucosyltransferase: ALG10 (100480278).

[N-glycan biosynthesis, complex type (module M00075, complete in this genome)]
Step 1: (GlcNAc)3 (Man)5 (Asn)1 => (GlcNAc)3 (Man)3 (Asn)1. G00013 + 2 H2O <=> G00014 + 2 alpha-D-Mannose (R05984, EC 3.2.1.114). Catalysed by alpha-mannosidase II: MAN2A1 (100474640), MAN2A2 (100475150).
Step 2: (GlcNAc)3 (Man)3 (Asn)1 => (GlcNAc)4 (Man)3 (Asn)1. UDP-N-acetyl-D-glucosamine + G00014 <=> UDP + G00015 (R05985, EC 2.4.1.143). Catalysed by alpha-1,6-mannosyl-glycoprotein beta-1,2-N-acetylglucosaminyltransferase: MGAT2 (100469937).
Step 3: (GlcNAc)4 (Man)3 (Asn)1 => (GlcNAc)5 (Man)3 (Asn)1. UDP-N-acetyl-D-glucosamine + G00015 <=> UDP + G00019 (R05986, EC 2.4.1.144). Catalysed by beta-1,4-mannosyl-glycoprotein beta-1,4-N-acetylglucosaminyltransferase: MGAT3 (100484334).
Step 4: From the product of step 2: (GlcNAc)4 (Man)3 (Asn)1 => (GlcNAc)5 (Man)3 (Asn)1. UDP-N-acetyl-D-glucosamine + G00015 <=> UDP + G00020 (R05987, EC 2.4.1.145). Catalysed by alpha-1,3-mannosylglycoprotein beta-1,4-N-acetylglucosaminyltransferase A/B: MGAT4B (100469508), MGAT4A (100481251).
Step 5: (GlcNAc)5 (Man)3 (Asn)1 => (GlcNAc)6 (Man)3 (Asn)1. UDP-N-acetyl-D-glucosamine + G00020 <=> UDP + G00021 (R05991, EC 2.4.1.155). Catalysed by alpha-1,3(6)-mannosylglycoprotein beta-1,6-N-acetyl-glucosaminyltransferase: MGAT5 (100483104); mannosyl alpha-1,6-glycoprotein beta-1,6-N-acetyl-glucosaminyltransferase, isozyme B: MGAT5B (100474282).
Step 6: (GlcNAc)6 (Man)3 (Asn)1 => (GlcNAc)7 (Man)3 (Asn)1. UDP-N-acetyl-D-glucosamine + G00021 <=> UDP + G00022 (R05992, EC 2.4.1.201). Catalysed by alpha-1,3-mannosylglycoprotein beta-1,4-N-acetylglucosaminyltransferase C: MGAT4C (100465193).
Step 7: From the product of step 2: (GlcNAc)4 (Man)3 (Asn)1 => Core fucose. GDP-L-fucose + G00015 <=> GDP + Core fucose (R05988, EC 2.4.1.68). Catalysed by glycoprotein 6-alpha-L-fucosyltransferase: FUT8 (100470244).
Step 8: Core fucose => (Gal)2 (GlcNAc)4 (LFuc)1 (Man)3 (Asn)1. 2 UDP-D-galactose + Core fucose <=> 2 UDP + G00017 (R05989, EC 2.4.1.38). Catalysed by beta-1,4-galactosyltransferase 1: B4GALT1 (100477164); beta-1,4-galactosyltransferase 2: B4GALT2 (100471634); beta-1,4-galactosyltransferase 3: B4GALT3 (100482718), 100479119.
Step 9: (Gal)2 (GlcNAc)4 (LFuc)1 (Man)3 (Asn)1 => DS 3. 2 CMP-N-acetylneuraminate + G00017 <=> 2 CMP + DS 3 (R05990, EC 2.4.3.1). Catalysed by beta-galactoside alpha-2,6-sialyltransferase (sialyltransferase 1): ST6GAL1 (100481066).

[N-glycan precursor trimming (module M00073, complete in this genome)]
Step 1: (Glc)3 (GlcNAc)2 (Man)9 (Asn)1 => (Glc)2 (GlcNAc)2 (Man)9 (Asn)1. H2O + G00009 <=> beta-D-Glucose + G00171 (R05979, EC 3.2.1.106). Catalysed by mannosyl-oligosaccharide glucosidase: MOGS (100473274).
Step 2: (Glc)2 (GlcNAc)2 (Man)9 (Asn)1 => (Glc)1 (GlcNAc)2 (Man)9 (Asn)1. H2O + G00171 <=> D-Glucose + G00010 (R05980, EC 3.2.1.207). Catalysed by mannosyl-oligosaccharide alpha-1,3-glucosidase: GANAB (100484633).
Step 3: (Glc)1 (GlcNAc)2 (Man)9 (Asn)1 => (GlcNAc)2 (Man)9 (Asn)1. H2O + G00010 <=> D-Glucose + G00011 (R05981, EC 3.2.1.207). Catalysed by mannosyl-oligosaccharide alpha-1,3-glucosidase: GANAB.
Step 4: (GlcNAc)2 (Man)9 (Asn)1 => (GlcNAc)2 (Man)8 (Asn)1. H2O + G00011 <=> D-Mannose + G10694 (R06722, EC 3.2.1.209). Catalysed by endoplasmic reticulum Man9GlcNAc2 1,2-alpha-mannosidase: MAN1B1 (100478118).
Step 5: (GlcNAc)2 (Man)8 (Asn)1 => (GlcNAc)2 (Man)5 (Asn)1. G10694 + 3 H2O <=> G00012 + 3 D-Mannose (R12479, EC 3.2.1.113). Catalysed by mannosyl-oligosaccharide alpha-1,2-mannosidase: 100467154, MAN1C1 (100480907), MAN1A2 (100478751), MAN1B1.

[Further reactions]
- (Glc)3 (GlcNAc)2 (Man)9 (PP-Dol)1 + Protein asparagine => Dolichyl diphosphate + (Glc)3 (GlcNAc)2 (Man)9 (Asn)1. Protein asparagine + G00008 <=> Dolichyl diphosphate + G00009 (R05976, EC 2.4.99.18). Catalysed by dolichyl-diphosphooligosaccharide---protein glycosyltransferase: STT3B (100470123), STT3A (100467601); dolichyl-diphosphooligosaccharide---protein glycosyltransferase subunit 1 (ribophorin I): RPN1 (100479821); dolichyl-diphosphooligosaccharide---protein glycosyltransferase subunit 2 (ribophorin II): RPN2 (100474787); dolichyl-diphosphooligosaccharide---protein glycosyltransferase subunit DAD1/OST2: DAD1 (100470635); dolichyl-diphosphooligosaccharide---protein glycosyltransferase subunit 3/6: TUSC3 (100473746); dolichyl-diphosphooligosaccharide---protein glycosyltransferase subunit DDOST/WBP1: DDOST (100465616).
- Dolichol => Dolichyl phosphate. CTP + Dolichol <=> CDP + Dolichyl phosphate (R01018, EC 2.7.1.108). Catalysed by dolichol kinase: DOLK (100463796).
- GDP-mannose + Dolichyl phosphate => Dolichyl phosphate D-mannose. GDP-mannose + Dolichyl phosphate <=> GDP + Dolichyl phosphate D-mannose (R01009, EC 2.4.1.83). Catalysed by dolichol-phosphate mannosyltransferase: DPM1 (100480973); dolichol phosphate-mannose biosynthesis regulatory protein: DPM2 (100468901); dolichol-phosphate mannosyltransferase subunit 3: DPM3 (100467751).
- (GlcNAc)2 (Man)5 (Asn)1 => (GlcNAc)3 (Man)5 (Asn)1. UDP-N-acetyl-D-glucosamine + G00012 <=> UDP + G00013 (R05983, EC 2.4.1.101). Catalysed by alpha-1,3-mannosyl-glycoprotein beta-1,2-N-acetylglucosaminyltransferase: MGAT1 (100484226).
- Dolichyl diphosphate => Dolichyl phosphate. Dolichyl diphosphate + H2O <=> Dolichyl phosphate + Orthophosphate (R01004, EC 3.6.1.43). Catalysed by dolichyldiphosphatase: DOLPP1 (100464305).

[Interactions and regulation (reference wiring, genes placed by orthology)]
- MAN1B1 is linked to MAN1C1 group (MAN1C1, MAN1A2, MAN1B1, 100467154 [MAN1A_C]) (relation type not given).
- MAN1C1 group is linked to MGAT1 (relation type not given).

[Other genes on the map]
- RFT1 (100476392): RFT1 homolog (S. cerevisiae) [K06316]
- ST6GAL2 (100478457): beta-galactoside alpha-2 [K00779; EC 2.4.3.1]

[Modules complete in this genome]
- N-glycan precursor biosynthesis (M00055)
- N-glycosylation by oligosaccharyltransferase (M00072)
- N-glycan precursor trimming (M00073)
- N-glycan biosynthesis, complex type (M00075)
